Dimethylallyl diphosphate biosynthesis in Microcella frigidaquae

Class: Isoprenoid biosynthesis. Proteins placed by automatic annotation (unreviewed entries).

Sub-pathway: dimethylallyl diphosphate from (2E)-4-hydroxy-3-methylbutenyl diphosphate
Step 1 of 1: 4-hydroxy-3-methylbut-2-enyl diphosphate reductase (EC 1.17.7.4). Genes: ispH (BJ959_000925, A0A840XND5)
  isopentenyl diphosphate + 2 oxidized [2Fe-2S]-[ferredoxin] + H2O = (2E)-4-hydroxy-3-methylbut-2-enyl diphosphate + 2 reduced [2Fe-2S]-[ferredoxin] + 2 H(+) [RHEA:24488]
  dimethylallyl diphosphate + 2 oxidized [2Fe-2S]-[ferredoxin] + H2O = (2E)-4-hydroxy-3-methylbut-2-enyl diphosphate + 2 reduced [2Fe-2S]-[ferredoxin] + 2 H(+) [RHEA:24825]

Sub-pathway: dimethylallyl diphosphate from isopentenyl diphosphate
Step 1 of 1: isopentenyl-diphosphate Delta-isomerase (EC 5.3.3.2). Genes: idi (BJ959_001578, A0A840XHV6)
  isopentenyl diphosphate = dimethylallyl diphosphate [RHEA:23284]
